Type V secretion system in Marixanthomonas SCSIO 43207

Genome GCF_019904255.1 (Bacteroidota); 1 of 4 orthologous groups present.

- TamB, Autotransporter translocation and assembly protein TamB (COG2911): INR76_RS11085 (WP_255592600.1, 1462 aa)
Not found in this genome: FhaC (COG2831), Hia (COG5295), EstA (COG5571)
